Sucrose metabolism in Lacticaseibacillus paracasei ATCC 334

Class: Glycan biosynthesis. Proteins placed by automatic annotation (unreviewed entries).

Other members. Genes: LSEI_2104 (Q036L8)
